Protein pupylation in Streptomyces clavuligerus

Class: Protein modification. Proteins placed by automatic annotation (unreviewed entries).

Other members. Genes: pafA (SCLAV_0857, B5H174)
